# Histidine metabolism - Haloterrigena salifodinae
KEGG pathway hsal00340
Organism: Haloterrigena salifodinae (Prokaryotes > Archaea > Methanobacteriota > Haloterrigena)
Projected from a reference pathway through KEGG orthologs, so not all of it need apply to this organism.
Class: Metabolism > Amino acid metabolism

## Histidine biosynthesis, PRPP => histidine (module M00026, complete in this genome)
1. 5-Phospho-alpha-D-ribose 1-diphosphate <=> 1-(5-Phospho-D-ribosyl)-ATP. 1-(5-Phospho-D-ribosyl)-ATP + Diphosphate <=> ATP + 5-Phospho-alpha-D-ribose 1-diphosphate (R01071, EC 2.4.2.17). Catalysed by ATP phosphoribosyltransferase: JMJ58_08640.
2. 1-(5-Phospho-D-ribosyl)-ATP => Phosphoribosyl-AMP. 1-(5-Phospho-D-ribosyl)-ATP + H2O <=> Phosphoribosyl-AMP + Diphosphate (R04035, EC 3.6.1.31). Catalysed by phosphoribosyl-ATP pyrophosphohydrolase: hisE (JMJ58_10625).
3. Phosphoribosyl-AMP => 5-(5-Phospho-D-ribosylaminoformimino)-1-(5-phosphoribosyl)-imidazole-4-carboxamide. Phosphoribosyl-AMP + H2O <=> 5-(5-Phospho-D-ribosylaminoformimino)-1-(5-phosphoribosyl)-imidazole-4-carboxamide (R04037, EC 3.5.4.19). Catalysed by phosphoribosyl-AMP cyclohydrolase: hisI (JMJ58_08950).
4. 5-(5-Phospho-D-ribosylaminoformimino)-1-(5-phosphoribosyl)-imidazole-4-carboxamide <=> N-(5'-Phospho-D-1'-ribulosylformimino)-5-amino-1-(5''-phospho-D-ribosyl)-4-imidazolecarboxamide (R04640, EC 5.3.1.16). Catalysed by phosphoribosylformimino-5-aminoimidazole carboxamide ribotide isomerase: JMJ58_08770.
5. N-(5'-Phospho-D-1'-ribulosylformimino)-5-amino-1-(5''-phospho-D-ribosyl)-4-imidazolecarboxamide => D-erythro-1-(Imidazol-4-yl)glycerol 3-phosphate. N-(5'-Phospho-D-1'-ribulosylformimino)-5-amino-1-(5''-phospho-D-ribosyl)-4-imidazolecarboxamide + L-Glutamine <=> D-erythro-1-(Imidazol-4-yl)glycerol 3-phosphate + 1-(5'-Phosphoribosyl)-5-amino-4-imidazolecarboxamide + L-Glutamate (R04558, EC 4.3.2.10). Catalysed by imidazole glycerol-phosphate synthase subunit HisF: hisF (JMJ58_20510); imidazole glycerol-phosphate synthase subunit HisH: hisH (JMJ58_12670).
6. D-erythro-1-(Imidazol-4-yl)glycerol 3-phosphate => 3-(Imidazol-4-yl)-2-oxopropyl phosphate. D-erythro-1-(Imidazol-4-yl)glycerol 3-phosphate <=> 3-(Imidazol-4-yl)-2-oxopropyl phosphate + H2O (R03457, EC 4.2.1.19). Catalysed by imidazoleglycerol-phosphate dehydratase: hisB (JMJ58_08760).
7. 3-(Imidazol-4-yl)-2-oxopropyl phosphate <=> L-Histidinol phosphate. L-Histidinol phosphate + 2-Oxoglutarate <=> 3-(Imidazol-4-yl)-2-oxopropyl phosphate + L-Glutamate (R03243, EC 2.6.1.9). Catalysed by histidinol-phosphate aminotransferase: JMJ58_19890.
8. L-Histidinol phosphate => L-Histidinol. L-Histidinol phosphate + H2O <=> L-Histidinol + Orthophosphate (R03013, EC 3.1.3.15). Catalysed by histidinol-phosphatase (PHP family): JMJ58_08160, JMJ58_11200.
9. L-Histidinol => L-Histidinal. L-Histidinol + NAD+ <=> L-Histidinal + NADH + H+ (R03012, EC 1.1.1.23). Catalysed by histidinol dehydrogenase: hisD (JMJ58_20105).
10. L-Histidinal => L-Histidine. L-Histidinal + H2O + NAD+ <=> L-Histidine + NADH + H+ (R01163, EC 1.1.1.23). Catalysed by histidinol dehydrogenase: hisD.

## Further reactions
* Imidazole-4-acetaldehyde => Imidazole-4-acetate. Imidazole-4-acetaldehyde + NAD+ + H2O <=> Imidazole-4-acetate + NADH + H+ (R04065, EC 1.2.1.3). Catalysed by aldehyde dehydrogenase (NAD+): JMJ58_02655, JMJ58_06495, JMJ58_06645, JMJ58_07395, JMJ58_12745, JMJ58_21465, JMJ58_23910.

## Modules complete in this genome
* Histidine biosynthesis, PRPP => histidine (M00026)
